Carubv10025227m.g targets
Capsella rubella, PlantRegMap

Method: promoter scan with the factor's binding motif, no further support

Genes with the motif in their promoter (716):
Carubv10000002m.g Carubv10000118m.g Carubv10000164m.g Carubv10000205m.g Carubv10000240m.g Carubv10000273m.g Carubv10000319m.g Carubv10000331m.g Carubv10000360m.g Carubv10000494m.g Carubv10000515m.g Carubv10000732m.g Carubv10000755m.g Carubv10000783m.g Carubv10000810m.g Carubv10000816m.g Carubv10000823m.g Carubv10000846m.g Carubv10000883m.g Carubv10000908m.g Carubv10000934m.g Carubv10000942m.g Carubv10000954m.g Carubv10001062m.g Carubv10001149m.g
Carubv10001156m.g Carubv10001227m.g Carubv10001233m.g Carubv10001260m.g Carubv10001266m.g Carubv10001287m.g Carubv10001314m.g Carubv10001325m.g Carubv10001339m.g Carubv10001435m.g Carubv10001436m.g Carubv10001440m.g Carubv10001546m.g Carubv10001574m.g Carubv10001593m.g Carubv10001668m.g Carubv10001711m.g Carubv10001800m.g Carubv10001824m.g Carubv10001825m.g Carubv10001896m.g Carubv10001907m.g Carubv10001952m.g Carubv10001964m.g Carubv10002022m.g
Carubv10002050m.g Carubv10002088m.g Carubv10002091m.g Carubv10002112m.g Carubv10002114m.g Carubv10002129m.g Carubv10002141m.g Carubv10002154m.g Carubv10002161m.g Carubv10002203m.g Carubv10002236m.g Carubv10002258m.g Carubv10002263m.g Carubv10002305m.g Carubv10002314m.g Carubv10002327m.g Carubv10002348m.g Carubv10002390m.g Carubv10002410m.g Carubv10002451m.g Carubv10002478m.g Carubv10002537m.g Carubv10002579m.g Carubv10002607m.g Carubv10002630m.g
Carubv10002656m.g Carubv10002662m.g Carubv10002671m.g Carubv10002762m.g Carubv10002795m.g Carubv10002830m.g Carubv10002847m.g Carubv10002946m.g Carubv10002993m.g Carubv10002996m.g Carubv10003012m.g Carubv10003022m.g Carubv10003038m.g Carubv10003081m.g Carubv10003083m.g Carubv10003092m.g Carubv10003150m.g Carubv10003158m.g Carubv10003236m.g Carubv10003259m.g Carubv10003317m.g Carubv10003324m.g Carubv10003354m.g Carubv10003370m.g Carubv10003394m.g
Carubv10003418m.g Carubv10003466m.g Carubv10003538m.g Carubv10003566m.g Carubv10003620m.g Carubv10003632m.g Carubv10003643m.g Carubv10003654m.g Carubv10003725m.g Carubv10003782m.g Carubv10003852m.g Carubv10003883m.g Carubv10003960m.g Carubv10004113m.g Carubv10004170m.g Carubv10004218m.g Carubv10004240m.g Carubv10004280m.g Carubv10004315m.g Carubv10004470m.g Carubv10004480m.g Carubv10004488m.g Carubv10004498m.g Carubv10004499m.g Carubv10004583m.g
Carubv10004632m.g Carubv10004635m.g Carubv10004676m.g Carubv10004680m.g Carubv10004690m.g Carubv10004708m.g Carubv10004730m.g Carubv10004820m.g Carubv10004903m.g Carubv10004949m.g Carubv10004984m.g Carubv10005045m.g Carubv10005051m.g Carubv10005085m.g Carubv10005089m.g Carubv10005125m.g Carubv10005131m.g Carubv10005178m.g Carubv10005246m.g Carubv10005250m.g Carubv10005285m.g Carubv10005327m.g Carubv10005328m.g Carubv10005399m.g Carubv10005476m.g
Carubv10005500m.g Carubv10005516m.g Carubv10005543m.g Carubv10005563m.g Carubv10005645m.g Carubv10005653m.g Carubv10005699m.g Carubv10005701m.g Carubv10005722m.g Carubv10005794m.g Carubv10005833m.g Carubv10005834m.g Carubv10005860m.g Carubv10005900m.g Carubv10005922m.g Carubv10005961m.g Carubv10005988m.g Carubv10006018m.g Carubv10006144m.g Carubv10006148m.g Carubv10006176m.g Carubv10006358m.g Carubv10006415m.g Carubv10006437m.g Carubv10006442m.g
Carubv10006455m.g Carubv10006508m.g Carubv10006538m.g Carubv10006564m.g Carubv10006603m.g Carubv10006658m.g Carubv10006691m.g Carubv10006900m.g Carubv10006991m.g Carubv10007145m.g Carubv10007206m.g Carubv10007208m.g Carubv10007232m.g Carubv10007267m.g Carubv10007282m.g Carubv10007313m.g Carubv10007322m.g Carubv10007326m.g Carubv10007400m.g Carubv10007450m.g Carubv10007496m.g Carubv10007510m.g Carubv10007511m.g Carubv10007545m.g Carubv10007597m.g
Carubv10007616m.g Carubv10007657m.g Carubv10007671m.g Carubv10007677m.g Carubv10007678m.g Carubv10007713m.g Carubv10007731m.g Carubv10007745m.g Carubv10007749m.g Carubv10007754m.g Carubv10007806m.g Carubv10007830m.g Carubv10007874m.g Carubv10007897m.g Carubv10007912m.g Carubv10007918m.g Carubv10007943m.g Carubv10007956m.g Carubv10007962m.g Carubv10008001m.g Carubv10008153m.g Carubv10008314m.g Carubv10008318m.g Carubv10008336m.g Carubv10008414m.g
Carubv10008449m.g Carubv10008468m.g Carubv10008485m.g Carubv10008513m.g Carubv10008620m.g Carubv10008690m.g Carubv10008735m.g Carubv10008754m.g Carubv10008772m.g Carubv10008782m.g Carubv10008840m.g Carubv10008910m.g Carubv10008972m.g Carubv10008976m.g Carubv10008985m.g Carubv10008986m.g Carubv10008998m.g Carubv10009018m.g Carubv10009063m.g Carubv10009097m.g Carubv10009144m.g Carubv10009175m.g Carubv10009187m.g Carubv10009374m.g Carubv10009387m.g
Carubv10009391m.g Carubv10009436m.g Carubv10009440m.g Carubv10009451m.g Carubv10009499m.g Carubv10009556m.g Carubv10009595m.g Carubv10009634m.g Carubv10009703m.g Carubv10009717m.g Carubv10009719m.g Carubv10009770m.g Carubv10009822m.g Carubv10009842m.g Carubv10009876m.g Carubv10009887m.g Carubv10009905m.g Carubv10010061m.g Carubv10010094m.g Carubv10010138m.g Carubv10010145m.g Carubv10010167m.g Carubv10010174m.g Carubv10010216m.g Carubv10010233m.g
Carubv10010242m.g Carubv10010253m.g Carubv10010279m.g Carubv10010286m.g Carubv10010325m.g Carubv10010342m.g Carubv10010386m.g Carubv10010396m.g Carubv10010424m.g Carubv10010431m.g Carubv10010437m.g Carubv10010661m.g Carubv10010687m.g Carubv10010709m.g Carubv10010736m.g Carubv10010758m.g Carubv10010895m.g Carubv10010931m.g Carubv10010965m.g Carubv10011010m.g Carubv10011029m.g Carubv10011209m.g Carubv10011277m.g Carubv10011379m.g Carubv10011423m.g
Carubv10011534m.g Carubv10011580m.g Carubv10011630m.g Carubv10011677m.g Carubv10011726m.g Carubv10011738m.g Carubv10011781m.g Carubv10011791m.g Carubv10011913m.g Carubv10012051m.g Carubv10012082m.g Carubv10012219m.g Carubv10012283m.g Carubv10012332m.g Carubv10012370m.g Carubv10012418m.g Carubv10012447m.g Carubv10012500m.g Carubv10012501m.g Carubv10012615m.g Carubv10012658m.g Carubv10012691m.g Carubv10012722m.g Carubv10012725m.g Carubv10012842m.g
Carubv10012856m.g Carubv10012865m.g Carubv10012981m.g Carubv10013006m.g Carubv10013065m.g Carubv10013093m.g Carubv10013131m.g Carubv10013165m.g Carubv10013167m.g Carubv10013241m.g Carubv10013330m.g Carubv10013359m.g Carubv10013367m.g Carubv10013377m.g Carubv10013405m.g Carubv10013421m.g Carubv10013471m.g Carubv10013523m.g Carubv10013552m.g Carubv10013582m.g Carubv10013611m.g Carubv10013638m.g Carubv10013660m.g Carubv10013680m.g Carubv10013695m.g
Carubv10013725m.g Carubv10013804m.g Carubv10013815m.g Carubv10013832m.g Carubv10013873m.g Carubv10013954m.g Carubv10013978m.g Carubv10013987m.g Carubv10014048m.g Carubv10014050m.g Carubv10014102m.g Carubv10014104m.g Carubv10014127m.g Carubv10014221m.g Carubv10014260m.g Carubv10014299m.g Carubv10014336m.g Carubv10014345m.g Carubv10014393m.g Carubv10014625m.g Carubv10014631m.g Carubv10014711m.g Carubv10014783m.g Carubv10014892m.g Carubv10015033m.g
Carubv10015064m.g Carubv10015136m.g Carubv10015153m.g Carubv10015184m.g Carubv10015321m.g Carubv10015332m.g Carubv10015403m.g Carubv10015456m.g Carubv10015482m.g Carubv10015520m.g Carubv10015700m.g Carubv10015707m.g Carubv10015773m.g Carubv10015774m.g Carubv10015812m.g Carubv10015813m.g Carubv10015817m.g Carubv10015818m.g Carubv10015840m.g Carubv10015851m.g Carubv10015879m.g Carubv10015961m.g Carubv10015979m.g Carubv10016043m.g Carubv10016161m.g
Carubv10016187m.g Carubv10016197m.g Carubv10016234m.g Carubv10016258m.g Carubv10016295m.g Carubv10016297m.g Carubv10016321m.g Carubv10016377m.g Carubv10016382m.g Carubv10016446m.g Carubv10016486m.g Carubv10016589m.g Carubv10016607m.g Carubv10016672m.g Carubv10016712m.g Carubv10016745m.g Carubv10016779m.g Carubv10016819m.g Carubv10016823m.g Carubv10016829m.g Carubv10016859m.g Carubv10016869m.g Carubv10016935m.g Carubv10016944m.g Carubv10017033m.g
Carubv10017046m.g Carubv10017054m.g Carubv10017086m.g Carubv10017226m.g Carubv10017228m.g Carubv10017243m.g Carubv10017274m.g Carubv10017277m.g Carubv10017314m.g Carubv10017324m.g Carubv10017377m.g Carubv10017401m.g Carubv10017403m.g Carubv10017427m.g Carubv10017429m.g Carubv10017444m.g Carubv10017483m.g Carubv10017498m.g Carubv10017501m.g Carubv10017520m.g Carubv10017558m.g Carubv10017566m.g Carubv10017573m.g Carubv10017622m.g Carubv10017687m.g
Carubv10017728m.g Carubv10017755m.g Carubv10017756m.g Carubv10017869m.g Carubv10017986m.g Carubv10018012m.g Carubv10018017m.g Carubv10018036m.g Carubv10018038m.g Carubv10018068m.g Carubv10018089m.g Carubv10018166m.g Carubv10018179m.g Carubv10018188m.g Carubv10018191m.g Carubv10018234m.g Carubv10018278m.g Carubv10018387m.g Carubv10018402m.g Carubv10018434m.g Carubv10018446m.g Carubv10018478m.g Carubv10018494m.g Carubv10018537m.g Carubv10018564m.g
Carubv10018568m.g Carubv10018572m.g Carubv10018586m.g Carubv10018659m.g Carubv10018690m.g Carubv10018728m.g Carubv10018730m.g Carubv10018743m.g Carubv10018758m.g Carubv10018972m.g Carubv10019158m.g Carubv10019184m.g Carubv10019230m.g Carubv10019235m.g Carubv10019249m.g Carubv10019292m.g Carubv10019300m.g Carubv10019350m.g Carubv10019382m.g Carubv10019452m.g Carubv10019472m.g Carubv10019502m.g Carubv10019512m.g Carubv10019527m.g Carubv10019569m.g
Carubv10019583m.g Carubv10019601m.g Carubv10019649m.g Carubv10019673m.g Carubv10019687m.g Carubv10019706m.g Carubv10019746m.g Carubv10019774m.g Carubv10019826m.g Carubv10019873m.g Carubv10019968m.g Carubv10020048m.g Carubv10020050m.g Carubv10020067m.g Carubv10020093m.g Carubv10020157m.g Carubv10020222m.g Carubv10020224m.g Carubv10020304m.g Carubv10020333m.g Carubv10020374m.g Carubv10020379m.g Carubv10020383m.g Carubv10020444m.g Carubv10020519m.g
Carubv10020540m.g Carubv10020615m.g Carubv10020638m.g Carubv10020696m.g Carubv10020701m.g Carubv10020742m.g Carubv10020798m.g Carubv10020819m.g Carubv10020882m.g Carubv10020898m.g Carubv10020918m.g Carubv10020982m.g Carubv10021035m.g Carubv10021053m.g Carubv10021110m.g Carubv10021202m.g Carubv10021204m.g Carubv10021206m.g Carubv10021268m.g Carubv10021299m.g Carubv10021322m.g Carubv10021328m.g Carubv10021341m.g Carubv10021343m.g Carubv10021391m.g
Carubv10021392m.g Carubv10021413m.g Carubv10021423m.g Carubv10021517m.g Carubv10021530m.g Carubv10021640m.g Carubv10021645m.g Carubv10021731m.g Carubv10021748m.g Carubv10021763m.g Carubv10021783m.g Carubv10021885m.g Carubv10022060m.g Carubv10022086m.g Carubv10022284m.g Carubv10022330m.g Carubv10022366m.g Carubv10022371m.g Carubv10022497m.g Carubv10022509m.g Carubv10022533m.g Carubv10022548m.g Carubv10022564m.g Carubv10022565m.g Carubv10022572m.g
Carubv10022619m.g Carubv10022695m.g Carubv10022706m.g Carubv10022728m.g Carubv10022737m.g Carubv10022745m.g Carubv10022767m.g Carubv10022793m.g Carubv10022810m.g Carubv10022834m.g Carubv10022872m.g Carubv10022873m.g Carubv10022917m.g Carubv10022949m.g Carubv10022957m.g Carubv10023026m.g Carubv10023059m.g Carubv10023081m.g Carubv10023185m.g Carubv10023191m.g Carubv10023389m.g Carubv10023401m.g Carubv10023408m.g Carubv10023436m.g Carubv10023512m.g
Carubv10023683m.g Carubv10023692m.g Carubv10023698m.g Carubv10023715m.g Carubv10023731m.g Carubv10023823m.g Carubv10023844m.g Carubv10023867m.g Carubv10023922m.g Carubv10024060m.g Carubv10024083m.g Carubv10024210m.g Carubv10024250m.g Carubv10024305m.g Carubv10024345m.g Carubv10024417m.g Carubv10024492m.g Carubv10024532m.g Carubv10024603m.g Carubv10024618m.g Carubv10024623m.g Carubv10024734m.g Carubv10024772m.g Carubv10024783m.g Carubv10024803m.g
Carubv10024811m.g Carubv10024907m.g Carubv10024920m.g Carubv10024926m.g Carubv10025035m.g Carubv10025096m.g Carubv10025147m.g Carubv10025153m.g Carubv10025194m.g Carubv10025293m.g Carubv10025333m.g Carubv10025357m.g Carubv10025366m.g Carubv10025371m.g Carubv10025492m.g Carubv10025612m.g Carubv10025615m.g Carubv10025700m.g Carubv10025730m.g Carubv10025805m.g Carubv10025817m.g Carubv10025864m.g Carubv10025865m.g Carubv10026007m.g Carubv10026041m.g
Carubv10026143m.g Carubv10026174m.g Carubv10026200m.g Carubv10026232m.g Carubv10026234m.g Carubv10026303m.g Carubv10026307m.g Carubv10026405m.g Carubv10026566m.g Carubv10026568m.g Carubv10026574m.g Carubv10026607m.g Carubv10026651m.g Carubv10026683m.g Carubv10026702m.g Carubv10026755m.g Carubv10026764m.g Carubv10026773m.g Carubv10026846m.g Carubv10026860m.g Carubv10026861m.g Carubv10026869m.g Carubv10026897m.g Carubv10026979m.g Carubv10027032m.g
Carubv10027040m.g Carubv10027050m.g Carubv10027066m.g Carubv10027067m.g Carubv10027110m.g Carubv10027140m.g Carubv10027141m.g Carubv10027150m.g Carubv10027157m.g Carubv10027184m.g Carubv10027239m.g Carubv10027304m.g Carubv10027332m.g Carubv10027346m.g Carubv10027393m.g Carubv10027413m.g Carubv10027474m.g Carubv10027536m.g Carubv10027549m.g Carubv10027556m.g Carubv10027578m.g Carubv10027657m.g Carubv10027676m.g Carubv10027848m.g Carubv10027949m.g
Carubv10027951m.g Carubv10028027m.g Carubv10028081m.g Carubv10028085m.g Carubv10028150m.g Carubv10028166m.g Carubv10028203m.g Carubv10028238m.g Carubv10028243m.g Carubv10028304m.g Carubv10028316m.g Carubv10028417m.g Carubv10028449m.g Carubv10028506m.g Carubv10028587m.g Carubv10028600m.g
